MapMan bin: RNA biosynthesis > organelle machinery > RNA polymerase activities > plastid-encoded RNA polymerase (PEP) complex > essential co-factor components > component PAP8/TAC6
Species: Cenchrus purpureus
Database: MapMan bin assignment (PLAZA 5.0)
Identifier: 15.6.1.2.2.8
Parent bin: RNA biosynthesis > organelle machinery > RNA polymerase activities > plastid-encoded RNA polymerase (PEP) complex > essential co-factor components

Genes assigned to this bin (4):
- GWHGAORA005690
- GWHGAORA010819
- GWHGAORA043131
- GWHGAORA064509
